Peptidoglycan recycling in Kaistia soli DSM 19436

Class: Cell wall biogenesis. Proteins placed by automatic annotation (unreviewed entries).

Member: anhydro-N-acetylmuramic acid kinase (EC 2.7.1.170). Genes: anmK (SAMN02745157_3553, A0A1M5GXI5)
  1,6-anhydro-N-acetyl-beta-muramate + ATP + H2O = N-acetyl-D-muramate 6-phosphate + ADP + H(+) [RHEA:24952]
